Organism: Micromonas commoda
Source: MapMan bin assignment (PLAZA 5.0)

Genes assigned to this bin (1):
- MCO09G560

MapMan bin: RNA processing > mRNA sequestration > mRNA-binding regulatory factor (RBP45/47)
Identifier: 16.8.4
Parent bin: RNA processing > mRNA sequestration
